L-arabinose degradation via L-ribulose in Flavobacterium akiainvivens

Class: Carbohydrate degradation. Proteins placed by automatic annotation (unreviewed entries).

Sub-pathway: D-xylulose 5-phosphate from L-arabinose (bacterial route)
Step 1 of 3: L-arabinose isomerase (EC 5.3.1.4). Genes: araA (AM493_08550, A0A0M9VI66)
  beta-L-arabinopyranose = L-ribulose [RHEA:14821]
Step 2 of 3: ribulokinase (EC 2.7.1.16). Genes: AM493_08560 (A0A0M8MCR8)
  L-ribulose + ATP = L-ribulose 5-phosphate + ADP + H(+) [RHEA:22072]
